long term depression
Ictidomys tridecemlineatus, Rat Genome Database Pathway Ontology annotations

Long term depression is a weakening of a synapse that lasts hours to days. It results from either strong synaptic stimulation (as in the cerebellum) or to weak synaptic stimulation (as in the hippocampus), and engages several cascades.

Identifier: PW:0000061
Parent terms: part of excitatory synaptic transmission pathway
Evidence codes: ISO sequence orthology

Genes annotated directly (2):
- Grin2a (glutamate ionotropic receptor NMDA type subunit 2A): ISO PMID:16904707
- Gsk3b (glycogen synthase kinase 3 beta): ISO PMID:17329210
